Vesicle trafficking > Golgi-ER retrograde trafficking > Coat protein I (COPI) coatomer machinery > coat protein complex > cargo adaptor F-subcomplex > subunit gamma
Cenchrus purpureus, MapMan bin assignment (PLAZA 5.0)

Identifier: 22.2.1.1.4.2
Parent bin: Vesicle trafficking > Golgi-ER retrograde trafficking > Coat protein I (COPI) coatomer machinery > coat protein complex > cargo adaptor F-subcomplex

Genes assigned to this bin (6):
- GWHGAORA026843
- GWHGAORA055178
- GWHGAORA055193
- GWHGAORA047027
- GWHGAORA009295
- GWHGAORA009297
